A KEGG organism pathway
Organism: Mycolicibacterium chitae (Prokaryotes > Bacteria > Actinomycetota > Mycolicibacterium)
Genes are placed on KEGG's reference pathway by orthology. The organism may not use every step.

[Genes]
  MCHIJ_34400: hypothetical protein [K02342; EC 2.7.7.7]
  MCHIJ_17710: DNA polymerase III subunit epsilon [K02342; EC 2.7.7.7]
  dnaE1 (MCHIJ_40760): DNA-directed DNA polymerase [K02337; EC 2.7.7.7]
  MCHIJ_17600: hypothetical protein [K02343; EC 2.7.7.7]
  MCHIJ_18570: DNA polymerase III subunit delta' [K02341; EC 2.7.7.7]
  MCHIJ_31280: hypothetical protein [K02340; EC 2.7.7.7]
  dnaN (MCHIJ_15210): DNA polymerase III subunit beta [K02338; EC 2.7.7.7]
  MCHIJ_14640: hypothetical protein [K02314; EC 5.6.2.3]
  dnaB (MCHIJ_14710): replicative DNA helicase [K02314; EC 5.6.2.3]
  dnaG (MCHIJ_31850): DNA primase [K02316; EC 2.7.7.101]
  MCHIJ_30510: single-stranded DNA-binding protein [K03111]
  ssb (MCHIJ_14740): single-stranded DNA-binding protein [K03111]
  rnhA (MCHIJ_23260): ribonuclease H [K03469; EC 3.1.26.4]
  MCHIJ_33840: putative phosphoglycerate mutase [K22316; EC 3.1.26.4, 3.1.3.73]
  rnhB (MCHIJ_45340): ribonuclease HII [K03470; EC 3.1.26.4]
  polA (MCHIJ_35410): DNA polymerase I [K02335; EC 2.7.7.7]
  ligA (MCHIJ_46160): DNA ligase A [K01972; EC 6.5.1.2]

Name of this pathway: DNA replication - Mycolicibacterium chitae
KEGG pathway mcht03030
Class: Genetic Information Processing > Replication and repair
